# Cytoskeleton organisation > microfilament network > actin organisation

Organism: Brachypodium distachyon
Source: MapMan bin assignment (PLAZA 5.0)

Cytoskeleton organisation > microfilament network > actin organisation > regulator protein (SCAB) (3):
LOC100840551, LOC100842834, LOC100843028

Cytoskeleton organisation > microfilament network > actin organisation > regulator protein (CAP1) (2):
- LOC100833638 (cyclase-associated protein 1)
- LOC104583718 (cyclase-associated protein 1)

Cytoskeleton organisation > microfilament network > actin organisation > regulator protein (WALLIN) (2):
LOC100841266 LOC100823618

Identifier: 20.2.3
Parent bin: Cytoskeleton organisation > microfilament network
Child terms with annotated genes: Cytoskeleton organisation > microfilament network > actin organisation > regulator protein (SCAB) (3); Cytoskeleton organisation > microfilament network > actin organisation > regulator protein (CAP1) (2); Cytoskeleton organisation > microfilament network > actin organisation > regulator protein (WALLIN) (2)
